Pcsk2
Organism: Mus musculus (translated from human by orthology)
Identifier: P21661
Protein name: Neuroendocrine convertase 2

Regulation collected from pathway and interaction resources:
- Signalling regulators without a cited paper, each activates Pcsk2: Pkd1 [Wang]
- Egr1 (Early growth response protein 1) induces transcription of Pcsk2 [GEREDB, PAZAR, RegNetwork, SIGNOR, TRED, TRRUST, DoRothEA confidence A; PMID 9359835]
- Binding partners, no direction known: Scg5 [HPRD, SPIKE; PMID 11439082, 7722516, 16713569]